Organism: Alkalihalobacillus trypoxylicola. Proteins placed by automatic annotation (unreviewed entries).

Sub-pathway: (S)-allantoin from urate
Step 3 of 3: 2-oxo-4-hydroxy-4-carboxy-5-ureidoimidazoline decarboxylase (EC 4.1.1.97). Genes: AZF04_12345 (A0A162CTL2)
  5-hydroxy-2-oxo-4-ureido-2,5-dihydro-1H-imidazole-5-carboxylate + H(+) = (S)-allantoin + CO2 [RHEA:26301]

Pathway: urate degradation (purine metabolism) in Alkalihalobacillus trypoxylicola.
